# Arginine biosynthesis - Janthinobacterium aestuarii
KEGG pathway jae00220
Organism: Janthinobacterium aestuarii (Prokaryotes > Bacteria > Betaproteobacteria > Janthinobacterium)
Genes are placed on KEGG's reference pathway by orthology. The organism may not use every step.
Only part of this genome's gene assignments is listed here.
Class: Metabolism > Amino acid metabolism

Ornithine biosynthesis, glutamate => ornithine (module M00028, partly present)
1. L-Glutamate => N-Acetyl-L-glutamate. Acetyl-CoA + L-Glutamate <=> CoA + N-Acetyl-L-glutamate (R00259, EC 2.3.1.1). Catalysed by amino-acid N-acetyltransferase: argA (OPV09_23105).
2. N-Acetyl-L-glutamate => N-Acetyl-L-glutamate 5-phosphate. ATP + N-Acetyl-L-glutamate <=> ADP + N-Acetyl-L-glutamate 5-phosphate (R02649, EC 2.7.2.8). Catalysed by acetylglutamate kinase: argB (OPV09_01860).
3. N-Acetyl-L-glutamate 5-phosphate => N-Acetyl-L-glutamate 5-semialdehyde. N-Acetyl-L-glutamate 5-semialdehyde + Orthophosphate + NADP+ <=> N-Acetyl-L-glutamate 5-phosphate + NADPH + H+ (R03443, EC 1.2.1.38). Catalysed by N-acetyl-gamma-glutamyl-phosphate reductase: argC (OPV09_05230).
4. N-Acetyl-L-glutamate 5-semialdehyde => N-Acetylornithine. Reaction R02283.
5. N-Acetylornithine => L-Ornithine. Reaction R00669 or R02282.

Ornithine-ammonia cycle (module M00978, partly present)
1. Ammonia => L-Glutamine. Reaction R00253.
2. L-Glutamine => Carbamoyl phosphate. 2 ATP + L-Glutamine + HCO3- + H2O <=> 2 ADP + Orthophosphate + L-Glutamate + Carbamoyl phosphate (R00575, EC 6.3.5.5). Catalysed by carbamoyl-phosphate synthase large subunit: carB (OPV09_12150); carbamoyl-phosphate synthase small subunit: carA (OPV09_12145).
3. Carbamoyl phosphate => L-Citrulline. Carbamoyl phosphate + L-Ornithine <=> Orthophosphate + L-Citrulline (R01398, EC 2.1.3.3). Catalysed by ornithine carbamoyltransferase: argF (OPV09_08945).
4. L-Citrulline => N-(L-Arginino)succinate. Reaction R01954.
5. N-(L-Arginino)succinate => L-Arginine. N-(L-Arginino)succinate <=> Fumarate + L-Arginine (R01086, EC 4.3.2.1). Catalysed by argininosuccinate lyase: argH (OPV09_26220).
6. L-Arginine => CO2 + Ammonia. Reaction R13308.

Further reactions
* L-Glutamate <=> Ammonia. L-Glutamate + NADP+ + H2O <=> 2-Oxoglutarate + Ammonia + NADPH + H+ (R00248, EC 1.4.1.4). Catalysed by glutamate dehydrogenase (NADP+): gdhA (OPV09_04590).
* L-Glutamine => Ammonia. L-Glutamine + H2O <=> L-Glutamate + Ammonia (R00256, EC 6.3.5.5). Catalysed by carbamoyl-phosphate synthase large subunit: carB; carbamoyl-phosphate synthase small subunit: carA.
* Urea => Ammonia + HCO3-. Urea + 2 H2O <=> HCO3- + 2 Ammonia (R13420, EC 3.5.1.5). Catalysed by urease subunit alpha: ureC (OPV09_19365).
